Lipoprotein biosynthesis (diacylglyceryl transfer) in Rathayibacter tritici

Class: Protein modification. Proteins placed by automatic annotation (unreviewed entries).

Member: phosphatidylglycerol--prolipoprotein diacylglyceryl transferase (EC 2.5.1.145). Genes: lgt (A6122_1215, A0A160KRV8)
  L-cysteinyl-[prolipoprotein] + a 1,2-diacyl-sn-glycero-3-phospho-(1'-sn-glycerol) = an S-1,2-diacyl-sn-glyceryl-L-cysteinyl-[prolipoprotein] + sn-glycerol 1-phosphate + H(+) [RHEA:56712]
